One subsystem of EMBL GEMs Mycetocola miduiensis CGMCC 1 11101, a genome-scale metabolic model of Mycetocola miduiensis CGMCC 1 11101: 3 reactions and 4 genes.
The model file names no subsystems; reactions are grouped by the subsystem or pathway that their identifiers have in BiGG, VMH, KEGG or MetaCyc, so a group may be only a fragment of its pathway.

reaction | equation | compartment | EC | gene rule | PMID
Glutamine synthetase | ATP + L-Glutamate + Ammonium => ADP + L-Glutamine + H+ + Phosphate | cytosol | 6.3.1.2 | WP_090711841.1 | -
Glutamate synthase (NADPH) | 2-Oxoglutarate + L-Glutamine + H+ + NADPH => 2 L-Glutamate + NADP+ | cytosol | 1.4.1.13 | WP_090712839.1 and WP_090712841.1 | -
Glutamate dehydrogenase (NADP) | L-Glutamate + H2O + NADP+ <=> 2-Oxoglutarate + H+ + NADPH + Ammonium | cytosol | 1.4.1.4 | WP_090708358.1 | -

Genes: WP_090711841.1, WP_090708358.1, WP_090712839.1, WP_090712841.1

Subsystem: Glutamate metabolism